Organism: Micromonospora orduensis. Proteins placed by automatic annotation (unreviewed entries).

Sub-pathway: heme O from protoheme
Step 1 of 1: heme o synthase (EC 2.5.1.141). Genes: ctaB (FHG89_12965, A0A5C4QTS1)
  heme b + (2E,6E)-farnesyl diphosphate + H2O = Fe(II)-heme o + diphosphate [RHEA:28070]

Pathway: heme O biosynthesis (porphyrin-containing compound metabolism) in Micromonospora orduensis.
